MapMan bin: Multi-process regulation > calcium-dependent signalling > calcium sensor and kinase (CCaMK)
Species: Setaria italica
Database: MapMan bin assignment (PLAZA 5.0)
Identifier: 27.7.5
Parent bin: Multi-process regulation > calcium-dependent signalling

Genes assigned to this bin (1):
- Seita.3G197500
